Pathway: Inositol phosphate metabolism - Herbaspirillum huttiense
KEGG pathway hhf00562
Organism: Herbaspirillum huttiense (Prokaryotes > Bacteria > Betaproteobacteria > Herbaspirillum)
Projected from a reference pathway through KEGG orthologs, so not all of it need apply to this organism.
Only part of this genome's gene assignments is listed here.
Class: Metabolism > Carbohydrate metabolism

[Reactions]
  1D-myo-Inositol 3-phosphate => myo-Inositol. 1D-myo-Inositol 3-phosphate + H2O <=> myo-Inositol + Orthophosphate (R01187, EC 3.1.3.25). Catalysed by myo-inositol-1(or 4)-monophosphatase: E2K99_08695.
  1-Phosphatidyl-D-myo-inositol => Inositol 1-phosphate. 1-Phosphatidyl-D-myo-inositol + H2O <=> Inositol 1-phosphate + 1,2-Diacyl-sn-glycerol (R03332, EC 3.1.4.3). Catalysed by phospholipase C: E2K99_13875, E2K99_19545.
  Inositol 1-phosphate => myo-Inositol. Inositol 1-phosphate + H2O <=> myo-Inositol + Orthophosphate (R01185, EC 3.1.3.25). Catalysed by myo-inositol-1(or 4)-monophosphatase: E2K99_08695.
  3-Oxopropanoate => Acetyl-CoA. 3-Oxopropanoate + CoA + NAD+ <=> Acetyl-CoA + CO2 + NADH + H+ (R00705, EC 1.2.1.18, 1.2.1.27). Catalysed by malonate-semialdehyde dehydrogenase (acetylating) / methylmalonate-semialdehyde dehydrogenase: E2K99_15770, E2K99_24495, E2K99_25340.
  3-Oxopropanoate => Acetyl-CoA. 3-Oxopropanoate + CoA + NADP+ <=> Acetyl-CoA + CO2 + NADPH + H+ (R00706, EC 1.2.1.18). Catalysed by malonate-semialdehyde dehydrogenase (acetylating) / methylmalonate-semialdehyde dehydrogenase: E2K99_15770, E2K99_24495, E2K99_25340.
  Glycerone phosphate => D-Glyceraldehyde 3-phosphate. D-Glyceraldehyde 3-phosphate <=> Glycerone phosphate (R01015, EC 5.3.1.1). Catalysed by triosephosphate isomerase (TIM): E2K99_08925.
  myo-Inositol 4-phosphate => myo-Inositol. myo-Inositol 4-phosphate + H2O <=> myo-Inositol + Orthophosphate (R01186, EC 3.1.3.25). Catalysed by myo-inositol-1(or 4)-monophosphatase: E2K99_08695.
